Biotin biosynthesis in Rhizopogon vesiculosus

Class: Cofactor biosynthesis. Proteins placed by automatic annotation (unreviewed entries).

Other members. Genes: AZE42_00835 (A0A1J8R4I8)
